Organism: Pseudokineococcus marinus. Proteins placed by automatic annotation (unreviewed entries).

Member. Genes: HLB09_11425 (A0A849C1Y5)
  a CDP-1,2-diacyl-sn-glycerol + 1D-myo-inositol 3-phosphate = a 1,2-diacyl-sn-glycero-3-phospho-(1D-myo-inositol-3-phosphate) + CMP + H(+) [RHEA:60504]
  1,2-di-(9Z-octadecenoyl)-sn-glycero-3-cytidine-5'-diphosphate + 1D-myo-inositol 3-phosphate = 1,2-di-(9Z-octadecenoyl)-sn-glycero-3-phospho-(1D-myo-inositol-3-phosphate) + CMP + H(+) [RHEA:61216]

Pathway: phosphatidylinositol phosphate biosynthesis (phospholipid metabolism) in Pseudokineococcus marinus.
